Pathway: Mismatch repair - Acinetobacter chinensis
KEGG pathway achi03430
Organism: Acinetobacter chinensis (Prokaryotes > Bacteria > other Gammaproteobacteria > Acinetobacter)
Projected from a reference pathway through KEGG orthologs, so not all of it need apply to this organism.
Class: Genetic Information Processing > Replication and repair

DNA mismatch repair (MMR) is a highly conserved biological pathway that plays a key role in maintaining genomic stability. MMR corrects DNA mismatches generated during DNA replication, thereby preventing mutations from becoming permanent in dividing cells. MMR also suppresses homologous recombination and was recently shown to play a role in DNA damage signaling. Defects in MMR are associated with genome-wide instability, predisposition to certain types of cancer including HNPCC, resistance to certain chemotherapeutic agents, and abnormalities in meiosis and sterility in mammalian systems. The Escherichia coli MMR pathway has been extensively studied and is well characterized. In E. coli, the mismatch-activated MutS-MutL-ATP complex licenses MutH to incise the nearest unmethylated GATC sequence. UvrD and an exonuclease generate a gap. This gap is filled by pol III and DNA ligase. The GATC sites are then methylated by Dam. Several human MMR proteins have been identified based on their homology to E. coli MMR proteins. These include human homologs of MutS and MutL. Although E. coli MutS and MutL proteins are homodimers, human MutS and MutL homologs are heterodimers. The role of hemimethylated dGATC sites as a signal for strand discrimination is not conserved from E. coli to human. Human MMR is presumed to be nick-directed in vivo, and is thought to discriminate daughter and template strands using a strand-specific nick.

Genes:
* mutS (CDG60_11350): DNA mismatch repair protein MutS [K03555]
* mutL (CDG60_10435): DNA mismatch repair endonuclease MutL [K03572]
* CDG60_03285: ATP-dependent helicase [K03657; EC 5.6.2.4]
* CDG60_09125: hypothetical protein [K03657; EC 5.6.2.4]
* CDG60_00490: exodeoxyribonuclease VII large subunit [K03601; EC 3.1.11.6]
* CDG60_00485: exodeoxyribonuclease VII [K03602; EC 3.1.11.6]
* CDG60_12130: 3'-5' exonuclease [K10857; EC 3.1.11.-]
* recJ (CDG60_17305): single-stranded-DNA-specific exonuclease RecJ [K07462; EC 3.1.-.-]
* ssb (CDG60_17115): single-stranded DNA-binding protein [K03111]
* CDG60_11250: DNA polymerase III subunit alpha [K02337; EC 2.7.7.7]
* CDG60_00750: DNA polymerase III subunit beta [K02338; EC 2.7.7.7]
* CDG60_10835: DNA polymerase III subunit gamma/tau [K02343; EC 2.7.7.7]
* holA (CDG60_15240): DNA polymerase III subunit delta [K02340; EC 2.7.7.7]
* CDG60_10360: DNA polymerase III subunit delta' [K02341; EC 2.7.7.7]
* CDG60_06045: DNA polymerase III subunit epsilon [K14159; EC 3.1.26.4, 2.7.7.7]
* CDG60_01980: DNA polymerase III subunit chi [K02339; EC 2.7.7.7]
* ligA (CDG60_04875): NAD-dependent DNA ligase LigA [K01972; EC 6.5.1.2]
